Organism: Chitinophaga eiseniae. Proteins placed by automatic annotation (unreviewed entries).

Sub-pathway: L-glutamate from L-proline
Step 1 of 2: proline dehydrogenase (EC 1.5.5.2). Genes: SAMN04488128_105374 (A0A1T4TL96)
  L-proline + a quinone = (S)-1-pyrroline-5-carboxylate + a quinol + H(+) [RHEA:23784]
Step 2 of 2: L-glutamate gamma-semialdehyde dehydrogenase (EC 1.2.1.88). Genes: SAMN04488128_10687 (A0A1T4TRK2), pruA (HGH91_03065, A0A847SKC8)
  L-glutamate 5-semialdehyde + NAD(+) + H2O = L-glutamate + NADH + 2 H(+) [RHEA:30235]

Pathway: L-proline degradation into L-glutamate (amino-acid degradation) in Chitinophaga eiseniae.
